A KEGG organism pathway
Organism: Pediococcus claussenii (Prokaryotes > Bacteria > Bacilli > Pediococcus)
Genes are placed on KEGG's reference pathway by orthology. The organism may not use every step.

[Genes]
* PECL_322: pyridine nucleotide-disulfide oxidoreductase family protein [K03885; EC 1.6.5.9]
* PECL_328: Cytochrome d ubiquinol oxidase, subunit I [K00425; EC 7.1.1.7]
* cydB (PECL_327): cytochrome d ubiquinol oxidase, subunit II [K00426; EC 7.1.1.7]
* atpA (PECL_665): ATP synthase F1, alpha subunit [K02111; EC 7.1.2.2, 7.2.2.1]
* atpD (PECL_667): ATP synthase F1, beta subunit [K02112; EC 7.1.2.2, 7.2.2.1]
* atpG (PECL_666): ATP synthase F1, gamma subunit [K02115]
* atpH (PECL_664): ATP synthase F1, delta subunit [K02113]
* atpC (PECL_668): ATP synthase F1, epsilon subunit [K02114]
* atpB (PECL_661): ATP synthase F0, A subunit [K02108]
* atpF (PECL_663): ATP synthase F0, B subunit [K02109]
* atpE (PECL_662): ATP synthase F0, C subunit [K02110]
* PECL_1790: HAD ATPase, P-type, IC family protein [K01535; EC 7.1.2.1]
* ppaC (PECL_934): manganese-dependent inorganic pyrophosphatase [K15986; EC 3.6.1.1]

The pathway described above: Oxidative phosphorylation - Pediococcus claussenii
KEGG pathway pce00190
Class: Metabolism > Energy metabolism

[Modules complete in this genome]
* F-type ATPase, prokaryotes and chloroplasts (M00157)
